One subsystem of EMBL GEMs Desulfotomaculum putei DSM 12395, a genome-scale metabolic model of Desulfotomaculum putei DSM 12395: 119 reactions and 87 genes.
The model file names no subsystems; reactions are grouped by the subsystem or pathway that their identifiers have in BiGG, VMH, KEGG or MetaCyc, so a group may be only a fragment of its pathway.

reaction | equation | compartment | EC | gene rule | PMID
4-aminobenzoate synthase | 4-amino-4-deoxychorismate → 4-Aminobenzoate + H+ + Pyruvate | cytosol | 4.1.3.38 | WP_073237994.1 or WP_084127635.1 | -
Dihydropteroate synthase | 4-Aminobenzoate + 6-hydroxymethyl-dihydropterin pyrophosphate → Dihydropteroate + Diphosphate | cytosol | 2.5.1.15 | WP_073240007.1 | -
Dihydrofolate synthase | ATP + Dihydropteroate + L-Glutamate → ADP + 7,8-Dihydrofolate + H+ + Phosphate | cytosol | 6.3.2.17 | WP_073235513.1 | -
Dihydrofolate reductase | 7,8-Dihydrofolate + H+ + Nicotinamide adenine dinucleotide phosphate - reduced ⇌ Nicotinamide adenine dinucleotide phosphate + 5,6,7,8-Tetrahydrofolate | cytosol | 1.5.1.3 | - | -
1-deoxy-D-xylulose 5-phosphate synthase | Glyceraldehyde 3-phosphate + H+ + Pyruvate → CO2 + 1-deoxy-D-xylulose 5-phosphate | cytosol | 2.2.1.7 | WP_073236146.1 | -
1-deoxy-D-xylulose reductoisomerase | 1-deoxy-D-xylulose 5-phosphate + H+ + Nicotinamide adenine dinucleotide phosphate - reduced → 2-C-methyl-D-erythritol 4-phosphate + Nicotinamide adenine dinucleotide phosphate | cytosol | 1.1.1.267 | WP_073239366.1 | -
2-C-methyl-D-erythritol 4-phosphate cytidylyltransferase | 2-C-methyl-D-erythritol 4-phosphate + CTP + H+ → 4-(cytidine 5'-diphospho)-2-C-methyl-D-erythritol + Diphosphate | cytosol | 2.7.7.60 | - | -
4-(cytidine 5'-diphospho)-2-C-methyl-D-erythritol kinase | 4-(cytidine 5'-diphospho)-2-C-methyl-D-erythritol + ATP → 2-phospho-4-(cytidine 5'-diphospho)-2-C-methyl-D-erythritol + ADP + H+ | cytosol | 2.7.1.148 | WP_073239120.1 | -
2-C-methyl-D-erythritol 2,4-cyclodiphosphate synthase | 2-phospho-4-(cytidine 5'-diphospho)-2-C-methyl-D-erythritol → 2-C-methyl-D-erythritol 2,4-cyclodiphosphate + CMP | cytosol | 4.6.1.12 | - | -
2C-methyl-D-erythritol 2,4 cyclodiphosphate dehydratase | 2-C-methyl-D-erythritol 2,4-cyclodiphosphate + Nicotinamide adenine dinucleotide - reduced → 1-hydroxy-2-methyl-2-(E)-butenyl 4-diphosphate + H2O + Nicotinamide adenine dinucleotide | cytosol | - | WP_073239368.1 | -
1-hydroxy-2-methyl-2-(E)-butenyl 4-diphosphate reductase (dmpp) | H+ + 1-hydroxy-2-methyl-2-(E)-butenyl 4-diphosphate + Nicotinamide adenine dinucleotide - reduced → Dimethylallyl diphosphate + H2O + Nicotinamide adenine dinucleotide | cytosol | 1.17.1.2 | WP_073238697.1 | -
Dimethylallyltranstransferase | Dimethylallyl diphosphate + Isopentenyl diphosphate → Geranyl diphosphate + Diphosphate | cytosol | 2.5.1.1 | WP_073236142.1 | -
Geranyltranstransferase | Geranyl diphosphate + Isopentenyl diphosphate → Farnesyl diphosphate + Diphosphate | cytosol | 2.5.1.10 | WP_073233947.1 or WP_073236142.1 | -
Octaprenyl pyrophosphate synthase | Farnesyl diphosphate + 5 Isopentenyl diphosphate → All-trans-Octaprenyl diphosphate + 5 Diphosphate | cytosol | 2.5.1.90 | WP_073237434.1 | -
1,4-dihydroxy-2-naphthoate octaprenyltransferase | 1,4-Dihydroxy-2-naphthoate + All-trans-Octaprenyl diphosphate → 2-Demethylmenaquinone 8 + CO2 + H+ + Diphosphate | cytosol | - | - | -
Hydroxybenzoate octaprenyltransferase | 4-Hydroxybenzoate + All-trans-Octaprenyl diphosphate → 3-Octaprenyl-4-hydroxybenzoate + Diphosphate | cytosol | 2.5.1.39 | - | -
Octaprenyl-hydroxybenzoate decarboxylase | 3-Octaprenyl-4-hydroxybenzoate + H+ → 2-Octaprenylphenol + CO2 | cytosol | 4.1.1.98 | WP_073237437.1 or WP_073239603.1 or WP_073240124.1 or (WP_073237437.1 and WP_073239603.1) | -
2-Octaprenylphenol hydroxylase | 2-Octaprenylphenol + 0.5 O2 → 2-Octaprenyl-6-hydroxyphenol | cytosol | - | WP_073240208.1 | -
Undecaprenyl diphosphate synthase | Farnesyl diphosphate + 8 Isopentenyl diphosphate → 8 Diphosphate + Undecaprenyl diphosphate | cytosol | 2.5.1, 2.5.1.31, 2.5.1. | WP_073233947.1 or WP_073239364.1 | -
Isopentenyl-diphosphate D-isomerase | Isopentenyl diphosphate ⇌ Dimethylallyl diphosphate | cytosol | 5.3.3.2 | WP_073237899.1 | -
1-hydroxy-2-methyl-2-(E)-butenyl 4-diphosphate reductase (ipdp) | H+ + 1-hydroxy-2-methyl-2-(E)-butenyl 4-diphosphate + Nicotinamide adenine dinucleotide - reduced → H2O + Isopentenyl diphosphate + Nicotinamide adenine dinucleotide | cytosol | 1.17.1.2 | WP_073238697.1 | -
Pyridoxine 5'-phosphate synthase | 1-deoxy-D-xylulose 5-phosphate + Nicotinamide adenine dinucleotide + O-Phospho-4-hydroxy-L-threonine → CO2 + H+ + 2 H2O + Nicotinamide adenine dinucleotide - reduced + Pyridoxine 5'-phosphate + Phosphate | cytosol | - | - | -
Pyridoxine 5'-phosphate oxidase | O2 + Pyridoxine 5'-phosphate → Hydrogen peroxide + Pyridoxal 5'-phosphate | cytosol | 1.4.3.5 | WP_073239313.1 | -
Pyridoxal 5-phosphate phosphatase | H2O + Pyridoxal 5'-phosphate → Phosphate + Pyridoxal | cytosol | 3.1.3.74 | WP_073236234.1 or WP_073240177.1 | -
Pyridoxal kinase | ATP + Pyridoxal → ADP + H+ + Pyridoxal 5'-phosphate | cytosol | 2.7.1.35 | - | -
Pyridoxine 5-phosphate phosphatase | H2O + Pyridoxine 5'-phosphate → Phosphate + Pyridoxine | cytosol | 3.1.3.74 | WP_073236234.1 or WP_073240177.1 | -
Thiazole phosphate synthesis | ATP + L-Cysteine + 1-deoxy-D-xylulose 5-phosphate + L-Tyrosine → 4-Methyl-5-(2-phosphoethyl)-thiazole + L-Alanine + AMP + CO2 + H+ + H2O + Diphosphate + 4-Hydroxy-benzyl alcohol | cytosol | - | WP_073237595.1 or WP_073239075.1 | -
Thiamine-phosphate diphosphorylase | 2-Methyl-4-amino-5-hydroxymethylpyrimidine diphosphate + 4-Methyl-5-(2-phosphoethyl)-thiazole + H+ → Diphosphate + Thiamin monophosphate | cytosol | 2.5.1.3 | WP_073239079.1 | -
Thiamine-phosphate kinase | ATP + Thiamin monophosphate → ADP + Thiamine diphosphate | cytosol | 2.7.4.16 | WP_073239291.1 | -
Thiazole phosphate synthesis | ATP + Dehydroglycine + 1-deoxy-D-xylulose 5-phosphate + H+ + IscS with bound sulfur + Nicotinamide adenine dinucleotide phosphate - reduced → 4-Methyl-5-(2-phosphoethyl)-thiazole + AMP + CO2 + 2 H2O + IscS sulfur acceptor protein + Nicotinamide adenine dinucleotide phosphate + Diphosphate | cytosol | - | WP_073235769.1 and WP_073238962.1 and WP_073239075.1 and WP_073239079.1 | -
ISC Cysteine desulfuration | L-Cysteine + IscS sulfur acceptor protein → L-Alanine + IscS with bound sulfur | cytosol | - | WP_073235769.1 | -
ISC [2Fe-2S] regeneration | [2Fe-1S] desulfurated iron-sulfur cluster + IscS with bound sulfur + IscU scaffold protein → 4 H+ + IscS sulfur acceptor protein + IscU with bound [2Fe-2S] cluster | cytosol | - | (WP_073235769.1 and WP_073235772.1) or (WP_073235769.1 and WP_073238662.1) | -
ISC [2Fe-2S] Synthesis II | Flavin adenine dinucleotide reduced + 2 Fe2+ + 2 IscS with bound sulfur + IscU with bound [2Fe-2S] cluster → Flavin adenine dinucleotide oxidized + 6 H+ + 2 IscS sulfur acceptor protein + IscU with two bound [2Fe-2S] clusters | cytosol | - | WP_073235769.1 and WP_073238662.1 | -
ISC [4Fe-4S] Reduction | Flavin adenine dinucleotide reduced + 2 H+ + IscU with two bound [2Fe-2S] clusters → Flavin adenine dinucleotide oxidized + IscU with bound [4Fe-4S] cluster | cytosol | - | WP_073235772.1 or (WP_073235769.1 and WP_073238662.1) | -
ISC [4Fe-4S] Transfer | 4 H+ + IscU with bound [4Fe-4S] cluster → [4Fe-4S] iron-sulfur cluster + IscU scaffold protein | cytosol | - | WP_073235769.1 and WP_073238662.1 | -
Iron-sulfur cluster damage (peroxide, spontaneous) | 2 [4Fe-4S] iron-sulfur cluster + 2 H+ + Hydrogen peroxide → 2 [3Fe-4S] damaged iron-sulfur cluster + 2 Fe3+ + 2 H2O | cytosol | - | none (spontaneous) | -
Iron-sulfur cluster repair | [3Fe-4S] damaged iron-sulfur cluster + Fe2+ → [4Fe-4S] iron-sulfur cluster | cytosol | - | - | -
Lipoate synthase | [4Fe-4S] iron-sulfur cluster + 2 S-Adenosyl-L-methionine + H+ + Nicotinamide adenine dinucleotide + Octanoate (protein bound) → [2Fe-2S] iron-sulfur cluster + 2 5'-Deoxyadenosine + 2 Fe2+ + Lipoate (protein bound) + 2 L-Methionine + Nicotinamide adenine dinucleotide - reduced | cytosol | - | WP_073235143.1 | -
Biotin synthase | [2Fe-2S] iron-sulfur cluster + S-Adenosyl-L-methionine + Dethiobiotin → [2Fe-1S] desulfurated iron-sulfur cluster + Biotin + 5'-Deoxyadenosine + H+ + L-Methionine | cytosol | - | WP_073236413.1 | -
Biotin synthase | Dethiobiotin + 2 Sulfur ⇌ Biotin + Hydrogen sulfide | cytosol | 2.8.1.6 | WP_073237733.1 | -
5'-deoxyadenosine nuclosidase | 5'-Deoxyadenosine + H2O → 5'-deoxyribose + Adenine | cytosol | - | WP_073238340.1 | -
Ferrochelatase | Fe2+ + Protoporphyrin → 2 H+ + Protoheme | cytosol | 4.99.1.1 | - | -
Sirohydrochlorin ferrochelatase | Fe2+ + Sirohydrochlorin → 3 H+ + Siroheme | cytosol | 4.99.1.4 | WP_073237557.1 | -
ISC [2Fe-2S] Transfer | 4 H+ + IscU with bound [2Fe-2S] cluster → [2Fe-2S] iron-sulfur cluster + IscU scaffold protein | cytosol | - | WP_073235769.1 and WP_073238662.1 | -
MoaD sulfuration (nadh, assumed) | IscS with bound sulfur + MoaD Protein with bound AMP + Nicotinamide adenine dinucleotide - reduced → AMP + IscS sulfur acceptor protein + MoaD Protein with thiocarboxylate + Nicotinamide adenine dinucleotide | cytosol | - | WP_073235769.1 and WP_073238731.1 | -
Molybdopterin synthase | Cyclic pyranopterin monophosphate + Cu2+ + 2 MoaD Protein with thiocarboxylate → 5 H+ + 2 MoaD Protein with carboxylate + Molybdopterin | cytosol | - | WP_073238714.1 and WP_073238731.1 | -
Molybdopterin synthase sulfurylase | ATP + H+ + MoaD Protein with carboxylate → MoaD Protein with bound AMP + Diphosphate | cytosol | - | WP_073236178.1 | -
Molybdopterin adenylyltransferase | ATP + H+ + Molybdopterin → Adenylated molybdopterin + Diphosphate | cytosol | 2.7.7.75 | WP_073239304.1 | -
Bis-molybdenum cofactor synthase | Molybdenum cofactor + Adenylated molybdopterin → AMP + Bis-molybdenum cofactor + Cu2+ | cytosol | - | WP_073239300.1 | -
Bis-molybdopterin guanine dinucleotide synthase (single GDP) | Bis-molybdenum cofactor + GTP + H+ → Bis-molybdopterin mono-guanine dinucleotide + Diphosphate | cytosol | - | WP_073239509.1 | -
Bis-molybdopterin guanine dinucleotide synthase | Bis-molybdopterin mono-guanine dinucleotide + GTP + H+ → Bis-molybdopterin guanine dinucleotide + Diphosphate | cytosol | - | WP_073239509.1 | -
Molybdenum cofactor synthase | 2 H+ + Molybdate + Adenylated molybdopterin → AMP + Cu2+ + H2O + Molybdenum cofactor | cytosol | - | WP_073239300.1 | -
S-adenosylmethione:2-demthylmenaquinole methyltransferase (menaquinone 8) | 2-Demethylmenaquinol 8 + S-Adenosyl-L-methionine → S-Adenosyl-L-homocysteine + H+ + Menaquinol 8 | cytosol | 2.1.1.163 | WP_073233899.1 | -
4-amino-2-methyl-5-phosphomethylpyrimidine synthetase | 5-amino-1-(5-phospho-D-ribosyl)imidazole + H2O → 4-Amino-2-methyl-5-phosphomethylpyrimidine + 2 Formate + 4 H+ | cytosol | - | WP_073237291.1 | -
Phosphomethylpyrimidine kinase | 4-Amino-2-methyl-5-phosphomethylpyrimidine + ATP → 2-Methyl-4-amino-5-hydroxymethylpyrimidine diphosphate + ADP | cytosol | 2.7.4.7 | WP_073239073.1 | -
4-amino-2-methyl-5-phosphomethylpyrimidine synthetase | 5-amino-1-(5-phospho-D-ribosyl)imidazole + H2O + Nicotinamide adenine dinucleotide → 4-Amino-2-methyl-5-phosphomethylpyrimidine + 2 Formate + 3 H+ + Nicotinamide adenine dinucleotide - reduced | cytosol | - | WP_073237291.1 or WP_073239289.1 | -
Aspartate 1-decarboxylase | L-Aspartate + H+ → Beta-Alanine + CO2 | cytosol | 4.1.1.15 | WP_073240000.1 | -
Pantothenate synthase | Beta-Alanine + ATP + (R)-Pantoate → AMP + H+ + (R)-Pantothenate + Diphosphate | cytosol | 6.3.2.1 | WP_073240001.1 | -
Pantothenate kinase | ATP + (R)-Pantothenate → D-4'-Phosphopantothenate + ADP + H+ | cytosol | 2.7.1.33 | WP_073239992.1 | -
Phosphopantothenate-cysteine ligase | D-4'-Phosphopantothenate + CTP + L-Cysteine → N-((R)-4-Phosphopantothenoyl)-L-cysteine + CMP + H+ + Diphosphate | cytosol | 6.3.2.5 | WP_073234396.1 | -
Phosphopantothenoylcysteine decarboxylase | N-((R)-4-Phosphopantothenoyl)-L-cysteine + H+ → CO2 + Pantetheine 4'-phosphate | cytosol | 4.1.1.36 | WP_073234396.1 | -
Pantetheine-phosphate adenylyltransferase | ATP + H+ + Pantetheine 4'-phosphate → Dephospho-CoA + Diphosphate | cytosol | 2.7.7.3 | WP_073239544.1 | -
Dephospho-CoA kinase | ATP + Dephospho-CoA → ADP + Coenzyme A + H+ | cytosol | 2.7.1.24 | WP_073234109.1 | -
L-aspartate oxidase | L-Aspartate + Ubiquinone-8 → H+ + Iminoaspartate + Ubiquinol-8 | cytosol | - | WP_073239998.1 | -
Quinolinate synthase | Dihydroxyacetone phosphate + Iminoaspartate → 2 H2O + Phosphate + Quinolinate | cytosol | 2.5.1.72 | WP_073239999.1 | -
Nicotinate-nucleotide diphosphorylase (carboxylating) | 2 H+ + 5-Phospho-alpha-D-ribose 1-diphosphate + Quinolinate → CO2 + Nicotinate D-ribonucleotide + Diphosphate | cytosol | 2.4.2.19 | WP_073239997.1 or WP_084127715.1 | -
L-aspartate oxidase | L-Aspartate + Menaquinone 8 → H+ + Iminoaspartate + Menaquinol 8 | cytosol | - | WP_073239998.1 | -
L-aspartate oxidase | L-Aspartate + Fumarate → H+ + Iminoaspartate + Succinate | cytosol | 1.5.99 | WP_073239998.1 | -
L-aspartate oxidase | L-Aspartate + O2 → H+ + Hydrogen peroxide + Iminoaspartate | cytosol | 1.4.3.16 | WP_073239998.1 | -
Biotin synthase | S-Adenosyl-L-methionine + Dethiobiotin + Sulfur → Biotin + 5'-Deoxyadenosine + H+ + L-Methionine | cytosol | 2.8.1.6 | WP_073236413.1 | -
Chorismate pyruvate lyase | Chorismate → 4-Hydroxybenzoate + Pyruvate | cytosol | 4.1.3.40 | WP_073238807.1 | -
Cyclic pyranopterin monophosphate synthase | GTP + H2O → Cyclic pyranopterin monophosphate + Diphosphate | cytosol | 4.1.99.18 | - | -
3,4-Dihydroxy-2-butanone-4-phosphate synthase | D-Ribulose 5-phosphate → 3,4-dihydroxy-2-butanone 4-phosphate + Formate + H+ | cytosol | 4.1.99.12 | WP_073239537.1 | -
Riboflavin synthase | 4-(1-D-Ribitylamino)-5-aminouracil + 3,4-dihydroxy-2-butanone 4-phosphate → 6,7-Dimethyl-8-(1-D-ribityl)lumazine + 2 H2O + Phosphate | cytosol | 2.5.1.78 | WP_073239538.1 or (WP_073239536.1 and WP_073239538.1) | -
Riboflavin synthase | 2 6,7-Dimethyl-8-(1-D-ribityl)lumazine → 4-(1-D-Ribitylamino)-5-aminouracil + Riboflavin | cytosol | 2.5.1.9 | WP_073239536.1 or (WP_073239536.1 and WP_073239538.1) | -
Riboflavin kinase | ATP + Riboflavin → ADP + FMN + H+ | cytosol | 2.7.1.26 | WP_073239384.1 | -
FMN adenylyltransferase | ATP + FMN + H+ → Flavin adenine dinucleotide oxidized + Diphosphate | cytosol | 2.7.7.2 | WP_073239384.1 | -
FMN reductase | FMN + H+ + Nicotinamide adenine dinucleotide - reduced → Reduced FMN + Nicotinamide adenine dinucleotide | cytosol | 1.5.1.42 | WP_084127758.1 | -
Erythrose 4-phosphate dehydrogenase | D-Erythrose 4-phosphate + H2O + Nicotinamide adenine dinucleotide ⇌ 4-Phospho-D-erythronate + 2 H+ + Nicotinamide adenine dinucleotide - reduced | cytosol | 1.2.1.72 | WP_073239719.1 | -
Erythronate 4-phosphate (4per) dehydrogenase | 4-Phospho-D-erythronate + Nicotinamide adenine dinucleotide ⇌ H+ + Nicotinamide adenine dinucleotide - reduced + 2-Oxo-3-hydroxy-4-phosphobutanoate | cytosol | 1.1.1.290 | - | -
O-Phospho-4-hydroxy-L-threonine:2-oxoglutarate aminotransferase | L-Glutamate + 2-Oxo-3-hydroxy-4-phosphobutanoate ⇌ 2-Oxoglutarate + O-Phospho-4-hydroxy-L-threonine | cytosol | 2.6.1.52 | - | -
4-Hydroxy-L-threonine synthase | H2O + O-Phospho-4-hydroxy-L-threonine → 4-Hydroxy-L-threonine + Phosphate | cytosol | 4.2.3.1 | WP_073236599.1 | -
4-Hydroxy-L-threonine kinase | 4-Hydroxy-L-threonine + ATP → ADP + H+ + O-Phospho-4-hydroxy-L-threonine | cytosol | 2.7.1 | - | -
GTP cyclohydrolase I | GTP + H2O → 2-Amino-4-hydroxy-6-(erythro-1,2,3-trihydroxypropyl)dihydropteridine triphosphate + Formate + H+ | cytosol | 3.5.4.16 | WP_073234613.1 | -
Dihydroneopterin triphosphate pyrophosphatase | 2-Amino-4-hydroxy-6-(erythro-1,2,3-trihydroxypropyl)dihydropteridine triphosphate + H2O → Dihydroneopterin monophosphate + H+ + Diphosphate | cytosol | 3.6.1.67 | WP_073234917.1 or WP_073239533.1 or WP_073239627.1 | -
Dihydroneopterin monophosphate dephosphorylase | Dihydroneopterin monophosphate + H2O → Dihydroneopterin + Phosphate | cytosol | 3.6.1.- | WP_073234917.1 or WP_073239533.1 | -
Dihydroneopterin aldolase reversible | Dihydroneopterin ⇌ 6-hydroxymethyl dihydropterin + Glycolaldehyde | cytosol | 4.1.2.25 | WP_073238217.1 or WP_073240006.1 | -
6-hydroxymethyl-dihydropterin pyrophosphokinase | 6-hydroxymethyl dihydropterin + ATP → 6-hydroxymethyl-dihydropterin pyrophosphate + AMP + H+ | cytosol | 2.7.6.3 | WP_073240005.1 | -
GTP cyclohydrolase II (25drapp) | GTP + 3 H2O → 2,5-Diamino-6-(ribosylamino)-4-(3H)-pyrimidinone 5'-phosphate + Formate + 2 H+ + Diphosphate | cytosol | 3.5.4.25 | WP_073239537.1 | -
Diaminohydroxyphosphoribosylaminopryrimidine deaminase (25drapp) | 2,5-Diamino-6-(ribosylamino)-4-(3H)-pyrimidinone 5'-phosphate + H+ + H2O → 5-Amino-6-(5'-phosphoribosylamino)uracil + Ammonium | cytosol | 3.5.4.26 | WP_073239535.1 | -
5-amino-6-(5-phosphoribosylamino)uracil reductase | 5-Amino-6-(5'-phosphoribosylamino)uracil + H+ + Nicotinamide adenine dinucleotide phosphate - reduced → 5-Amino-6-(5'-phosphoribitylamino)uracil + Nicotinamide adenine dinucleotide phosphate | cytosol | 1.1.1.193 | WP_073239535.1 | -
Pyrimidine phosphatase | 5-Amino-6-(5'-phosphoribitylamino)uracil + H2O → 4-(1-D-Ribitylamino)-5-aminouracil + Phosphate | cytosol | 3.1.3.- | - | -
GTP diphosphokinase | ATP + GTP → AMP + Guanosine 3'-diphosphate 5'-triphosphate + H+ | cytosol | 2.7.6.5 | WP_073235732.1 | -
Guanosine 3'-diphosphate 5'-triphosphate 3'-diphosphatase | Guanosine 3'-diphosphate 5'-triphosphate + H2O → GTP + Diphosphate | cytosol | 3.1.7.2 | - | -
Hydroxymethylpyrimidine kinase (ATP) | 4-Amino-5-hydroxymethyl-2-methylpyrimidine + ATP → 4-Amino-2-methyl-5-phosphomethylpyrimidine + ADP + H+ | cytosol | 2.7.1.49 | WP_073239073.1 | -
Isochorismate synthase | Chorismate ⇌ Isochorismate | cytosol | 5.4.4.2 | - | -
3-methyl-2-oxobutanoate hydroxymethyltransferase | 3-Methyl-2-oxobutanoate + H2O + 5,10-Methylenetetrahydrofolate → 2-Dehydropantoate + 5,6,7,8-Tetrahydrofolate | cytosol | 2.1.2.11 | WP_084127757.1 | -
2-dehydropantoate 2-reductase | 2-Dehydropantoate + H+ + Nicotinamide adenine dinucleotide phosphate - reduced → Nicotinamide adenine dinucleotide phosphate + (R)-Pantoate | cytosol | 1.1.1.169 | WP_073237110.1 | -
NAD diphosphatase | H2O + Nicotinamide adenine dinucleotide → AMP + 2 H+ + NMN | cytosol | 3.6.1.9 | WP_073238920.1 | -
Nicotinamide-nucleotide adenylyltransferase | ATP + H+ + NMN → Nicotinamide adenine dinucleotide + Diphosphate | cytosol | 2.7.7.18 | - | -
NAD kinase | ATP + Nicotinamide adenine dinucleotide → ADP + H+ + Nicotinamide adenine dinucleotide phosphate | cytosol | 2.7.1.23 | WP_073236155.1 | -
NAD synthase (nh3) | ATP + Deamino-NAD+ + Ammonium → AMP + H+ + Nicotinamide adenine dinucleotide + Diphosphate | cytosol | 6.3.1.5 | WP_073233968.1 or WP_073234261.1 | -
Octanoate non-lipoylated apo domain ligase | ATP + H+ + Octanoate (n-C8:0) → AMP + Octanoate (protein bound) + Diphosphate | cytosol | - | - | -
Ribosylnicotinamide kinase | ATP + N Ribosylnicotinamide C11H15N2O5 → ADP + H+ + NMN | cytosol | 2.7.1.22 | - | -
O-succinylbenzoate-CoA synthase | 2-Succinyl-6-hydroxy-2,4-cyclohexadiene-1-carboxylate → H2O + O-Succinylbenzoate | cytosol | 4.2.1.113 | WP_073239420.1 | -
O-succinylbenzoate-CoA ligase | ATP + Coenzyme A + O-Succinylbenzoate → AMP + Diphosphate + O-Succinylbenzoyl-CoA | cytosol | 6.2.1.26 | - | -
Naphthoate synthase | O-Succinylbenzoyl-CoA → Coenzyme A + 1,4-Dihydroxy-2-naphthoate | cytosol | 4.1.3.36 | - | -
Tyrosine lyase | S-Adenosyl-L-methionine + Nicotinamide adenine dinucleotide phosphate - reduced + L-Tyrosine → P-Cresol + 5'-Deoxyadenosine + Dehydroglycine + H+ + L-Methionine + Nicotinamide adenine dinucleotide phosphate | cytosol | 4.1.99.19 | WP_073239156.1 | -
Coproporphyrinogen oxidase (O2 required) | Coproporphyrinogen III + 2 H+ + O2 → 2 CO2 + 2 H2O + Protoporphyrinogen IX | cytosol | 1.3.3.3 | WP_073239332.1 | -
Protoporphyrinogen oxidase (aerobic) | 1.5 O2 + Protoporphyrinogen IX → 3 H2O + Protoporphyrin | cytosol | 1.3.3.4 | WP_073238194.1 | -
Glutamate-1-semialdehyde aminotransferase | L-Glutamate 1-semialdehyde ⇌ 5-Amino-4-oxopentanoate | cytosol | 5.4.3.8 | WP_073237581.1 | -
Porphobilinogen synthase | 2 5-Amino-4-oxopentanoate → H+ + 2 H2O + Porphobilinogen | cytosol | 4.2.1.24 | WP_073237569.1 | -
Hydroxymethylbilane synthase | H2O + 4 Porphobilinogen → Hydroxymethylbilane + 4 Ammonium | cytosol | 4.3.1.8 | WP_073237563.1 | -
Uroporphyrinogen-III synthase | Hydroxymethylbilane → H2O + Uroporphyrinogen III | cytosol | 4.2.1.75 | WP_073237724.1 | -
Uroporphyrinogen methyltransferase | 2 S-Adenosyl-L-methionine + Uroporphyrinogen III → 2 S-Adenosyl-L-homocysteine + Dihydrosirohydrochlorin + H+ | cytosol | 2.1.1.107 | WP_073237557.1 or WP_073237724.1 | -
Sirohydrochlorin dehydrogenase (NAD) | Dihydrosirohydrochlorin + Nicotinamide adenine dinucleotide → H+ + Nicotinamide adenine dinucleotide - reduced + Sirohydrochlorin | cytosol | 1.3.1.76 | WP_073237557.1 | -
Uroporphyrinogen decarboxylase (uroporphyrinogen III) | 4 H+ + Uroporphyrinogen III → 4 CO2 + Coproporphyrinogen III | cytosol | 4.1.1.37 | - | -
Glutamyl-tRNA reductase | L-Glutamyl-tRNA(Glu) + H+ + Nicotinamide adenine dinucleotide phosphate - reduced → L-Glutamate 1-semialdehyde + Nicotinamide adenine dinucleotide phosphate + TRNA (Glu) | cytosol | 1.2.1.70 | WP_073237560.1 | -
Glutamyl-tRNA synthetase | ATP + L-Glutamate + TRNA (Glu) → AMP + L-Glutamyl-tRNA(Glu) + Diphosphate | cytosol | 6.1.1.24 | WP_073237303.1 | -

Subsystem: Cofactor and Prosthetic Group Biosynthesis